Peptidoglycan biosynthesis in Moraxella macacae 0408225

Class: Cell wall biogenesis. Proteins placed by automatic annotation (unreviewed entries).

Member: D-alanine--D-alanine ligase (EC 6.3.2.4). Genes: ddl (MOMA_04510, L2FB25)
  2 D-alanine + ATP = D-alanyl-D-alanine + ADP + phosphate + H(+) [RHEA:11224]
Member: UDP-N-acetylmuramate dehydrogenase (EC 1.3.1.98). Genes: murB (MOMA_08271, L2F683)
  UDP-N-acetyl-alpha-D-muramate + NADP(+) = UDP-N-acetyl-3-O-(1-carboxyvinyl)-alpha-D-glucosamine + NADPH + H(+) [RHEA:12248]
Member: glutamate racemase (EC 5.1.1.3). Genes: murI (MOMA_01540, L2F8I1)
  L-glutamate = D-glutamate [RHEA:12813]
Member: UDP-N-acetylmuramoyl-L-alanine--D-glutamate ligase (EC 6.3.2.9). Genes: murD (MOMA_03990, L2F8Z8)
  UDP-N-acetyl-alpha-D-muramoyl-L-alanine + D-glutamate + ATP = UDP-N-acetyl-alpha-D-muramoyl-L-alanyl-D-glutamate + ADP + phosphate + H(+) [RHEA:16429]
Member: UDP-N-acetylglucosamine 1-carboxyvinyltransferase (EC 2.5.1.7). Genes: murA (MOMA_05541, L2F6C0)
  phosphoenolpyruvate + UDP-N-acetyl-alpha-D-glucosamine = UDP-N-acetyl-3-O-(1-carboxyvinyl)-alpha-D-glucosamine + phosphate [RHEA:18681]
Member: UDP-N-acetylmuramate--L-alanine ligase (EC 6.3.2.8). Genes: murC (MOMA_04505, L2F9D3)
  UDP-N-acetyl-alpha-D-muramate + L-alanine + ATP = UDP-N-acetyl-alpha-D-muramoyl-L-alanine + ADP + phosphate + H(+) [RHEA:23372]
Member: UDP-N-acetylmuramoyl-L-alanyl-D-glutamate--2,6-diaminopimelate ligase (EC 6.3.2.13). Genes: murE (MOMA_03065, L2F8W7)
  UDP-N-acetyl-alpha-D-muramoyl-L-alanyl-D-glutamate + meso-2,6-diaminopimelate + ATP = UDP-N-acetyl-alpha-D-muramoyl-L-alanyl-gamma-D-glutamyl-meso-2,6-diaminopimelate + ADP + phosphate + H(+) [RHEA:23676]
Member: peptidoglycan glycosyltransferase (EC 2.4.99.28). Genes: MOMA_07176 (L2F5Z7), mtgA (MOMA_09066, L2F6N0), mrdB (MOMA_07776, L2F7K4), MOMA_03510 (L2FAE7)
  [GlcNAc-(1->4)-Mur2Ac(oyl-L-Ala-gamma-D-Glu-L-Lys-D-Ala-D-Ala)](n)-di-trans,octa-cis-undecaprenyl diphosphate + beta-D-GlcNAc-(1->4)-Mur2Ac(oyl-L-Ala-gamma-D-Glu-L-Lys-D-Ala-D-Ala)-di-trans,octa-cis-undecaprenyl diphosphate = [GlcNAc-(1->4)-Mur2Ac(oyl-L-Ala-gamma-D-Glu-L-Lys-D-Ala-D-Ala)](n+1)-di-trans,octa-cis-undecaprenyl diphosphate + di-trans,octa-cis-undecaprenyl diphosphate + H(+) [RHEA:23708]
Member: UDP-N-acetylmuramoyl-tripeptide--D-alanyl-D-alanine ligase (EC 6.3.2.10). Genes: murF (MOMA_01610, L2F860)
  D-alanyl-D-alanine + UDP-N-acetyl-alpha-D-muramoyl-L-alanyl-gamma-D-glutamyl-meso-2,6-diaminopimelate + ATP = UDP-N-acetyl-alpha-D-muramoyl-L-alanyl-gamma-D-glutamyl-meso-2,6-diaminopimeloyl-D-alanyl-D-alanine + ADP + phosphate + H(+) [RHEA:28374]
Member: phospho-N-acetylmuramoyl-pentapeptide-transferase (EC 2.7.8.13). Genes: mraY (MOMA_01605, L2F7N5)
  UDP-N-acetyl-alpha-D-muramoyl-L-alanyl-gamma-D-glutamyl-meso-2,6-diaminopimeloyl-D-alanyl-D-alanine + di-trans,octa-cis-undecaprenyl phosphate = di-trans,octa-cis-undecaprenyl diphospho-N-acetyl-alpha-D-muramoyl-L-alanyl-D-glutamyl-meso-2,6-diaminopimeloyl-D-alanyl-D-alanine + UMP [RHEA:28386]
Member: undecaprenyldiphospho-muramoylpentapeptide beta-N-acetylglucosaminyltransferase (EC 2.4.1.227). Genes: murG (MOMA_04500, L2FA65)
  di-trans,octa-cis-undecaprenyl diphospho-N-acetyl-alpha-D-muramoyl-L-alanyl-D-glutamyl-meso-2,6-diaminopimeloyl-D-alanyl-D-alanine + UDP-N-acetyl-alpha-D-glucosamine = di-trans,octa-cis-undecaprenyl diphospho-[N-acetyl-alpha-D-glucosaminyl-(1->4)]-N-acetyl-alpha-D-muramoyl-L-alanyl-D-glutamyl-meso-2,6-diaminopimeloyl-D-alanyl-D-alanine + UDP + H(+) [RHEA:31227]
Other members. Genes: MOMA_00765 (L2F738), mrdA (MOMA_08441, L2F752), MOMA_07166 (L2F787), murJ (MOMA_01355, L2F7G2)
